# Thiamine metabolism - Collimonas arenae
KEGG pathway care00730
Organism: Collimonas arenae (Prokaryotes > Bacteria > Betaproteobacteria > Collimonas)
The steps and any description are KEGG's general ones. This genome's genes are matched to them by orthology.
Class: Metabolism > Metabolism of cofactors and vitamins

Thiamine biosynthesis, prokaryotes, AIR (+ DXP/tyrosine) => TMP/TPP (module M00127, partly present):
(1) Sulfur-carrier protein => Adenylyl-[sulfur-carrier protein]. Reaction R07459. No gene is listed for this step.
(2) Adenylyl-[sulfur-carrier protein] => Thiocarboxy-[sulfur-carrier protein]. Reaction R07461. No gene is listed for this step.
(3) New starting compound: L-Tyrosine => Iminoglycine. Reaction R10246. No gene is listed for this step.
(4) 1-Deoxy-D-xylulose 5-phosphate + Iminoglycine + Thiocarboxy-[sulfur-carrier protein] => 2-[(2R,5Z)-2-Carboxy-4-methylthiazol-5(2H)-ylidene]ethyl phosphate. 1-Deoxy-D-xylulose 5-phosphate + Iminoglycine + Thiocarboxy-[sulfur-carrier protein] <=> 2-[(2R,5Z)-2-Carboxy-4-methylthiazol-5(2H)-ylidene]ethyl phosphate + Sulfur-carrier protein + 2 H2O (R10247, EC 2.8.1.10). Catalysed by thiazole synthase: thiG (LT85_0788).
(5) 2-[(2R,5Z)-2-Carboxy-4-methylthiazol-5(2H)-ylidene]ethyl phosphate => 2-(2-Carboxy-4-methylthiazol-5-yl)ethyl phosphate. Reaction R09977. No gene is listed for this step.
(6) New starting compound: Aminoimidazole ribotide => 4-Amino-2-methyl-5-(phosphooxymethyl)pyrimidine. Aminoimidazole ribotide + S-Adenosyl-L-methionine <=> 4-Amino-2-methyl-5-(phosphooxymethyl)pyrimidine + 5'-Deoxyadenosine + L-Methionine + Formate + CO (R03472, EC 4.1.99.17). Catalysed by phosphomethylpyrimidine synthase: thiC (LT85_0786).
(7) 4-Amino-2-methyl-5-(phosphooxymethyl)pyrimidine => 4-Amino-5-hydroxymethyl-2-methylpyrimidine diphosphate. ATP + 4-Amino-2-methyl-5-(phosphooxymethyl)pyrimidine <=> ADP + 4-Amino-5-hydroxymethyl-2-methylpyrimidine diphosphate (R04509, EC 2.7.4.7). Catalysed by hydroxymethylpyrimidine/phosphomethylpyrimidine kinase: thiD (LT85_0789), thiD (LT85_0872).
(8) 4-Amino-5-hydroxymethyl-2-methylpyrimidine diphosphate + 2-(2-Carboxy-4-methylthiazol-5-yl)ethyl phosphate => Thiamin monophosphate. 4-Amino-5-hydroxymethyl-2-methylpyrimidine diphosphate + 2-(2-Carboxy-4-methylthiazol-5-yl)ethyl phosphate <=> Thiamin monophosphate + Diphosphate + CO2 (R10712, EC 2.5.1.3). Catalysed by thiamine-phosphate pyrophosphorylase: LT85_0790.
(9) Thiamin monophosphate => Thiamin diphosphate. ATP + Thiamin monophosphate <=> ADP + Thiamin diphosphate (R00617, EC 2.7.4.16). Catalysed by thiamine-monophosphate kinase: LT85_4235.

Thiamine salvage pathway, HMP/HET => TMP (module M00899, partly present):
(1) 5-(2-Hydroxyethyl)-4-methylthiazole => 4-Methyl-5-(2-phosphooxyethyl)thiazole. Reaction R04448. No gene is listed for this step.
(2) New starting compound: 4-Amino-5-hydroxymethyl-2-methylpyrimidine => 4-Amino-2-methyl-5-(phosphooxymethyl)pyrimidine. ATP + 4-Amino-5-hydroxymethyl-2-methylpyrimidine <=> ADP + 4-Amino-2-methyl-5-(phosphooxymethyl)pyrimidine (R03471, EC 2.7.1.49). Catalysed by hydroxymethylpyrimidine/phosphomethylpyrimidine kinase: thiD.
(3) 4-Amino-2-methyl-5-(phosphooxymethyl)pyrimidine => 4-Amino-5-hydroxymethyl-2-methylpyrimidine diphosphate. Reaction R04509 (thiD), as in step 7 of module M00127.
(4) 4-Amino-5-hydroxymethyl-2-methylpyrimidine diphosphate + 4-Methyl-5-(2-phosphooxyethyl)thiazole => Thiamin monophosphate. 4-Amino-5-hydroxymethyl-2-methylpyrimidine diphosphate + 4-Methyl-5-(2-phosphooxyethyl)thiazole <=> Diphosphate + Thiamin monophosphate (R03223, EC 2.5.1.3). Catalysed by thiamine-phosphate pyrophosphorylase: LT85_0790.

Further reactions:
  Thiamin monophosphate => Thiamine. Thiamin monophosphate + H2O <=> Thiamine + Orthophosphate (R02135, EC 3.1.3.1, 3.1.3.100). Catalysed by alkaline phosphatase: LT85_4438, LT85_4439; ribosome biogenesis GTPase / thiamine phosphate phosphatase: engC (LT85_1271).
  Thiamin diphosphate => Thiamin monophosphate. Thiamin diphosphate + H2O <=> Thiamin monophosphate + Orthophosphate (R00615, EC 3.6.1.-). Catalysed by ribosome biogenesis GTPase / thiamine phosphate phosphatase: engC.
  Thiamin diphosphate => Thiamin triphosphate. Thiamin diphosphate + ADP <=> Thiamin triphosphate + AMP (R11319, EC 2.7.4.3). Catalysed by adenylate kinase: LT85_3570.
  D-Glyceraldehyde 3-phosphate + Pyruvate => 1-Deoxy-D-xylulose 5-phosphate. Pyruvate + D-Glyceraldehyde 3-phosphate <=> 1-Deoxy-D-xylulose 5-phosphate + CO2 (R05636, EC 2.2.1.7). Catalysed by 1-deoxy-D-xylulose-5-phosphate synthase: LT85_0811.
  [Enzyme]-cysteine + L-Cysteine => [Enzyme]-S-sulfanylcysteine. [Enzyme]-cysteine + L-Cysteine <=> [Enzyme]-S-sulfanylcysteine + L-Alanine (R07460, EC 2.8.1.7). Catalysed by cysteine desulfurase: LT85_1417, LT85_0930.

Compounds on the reference map, across all species:
NAD+; Pyridoxal phosphate; Pyruvate; Glycine; Thiamin diphosphate; L-Tyrosine; L-Cysteine; D-Glyceraldehyde 3-phosphate; Thiamine; Thiamin monophosphate; 4-Amino-5-hydroxymethyl-2-methylpyrimidine; Thiamine acetic acid; Thiamin triphosphate; Aminoimidazole ribotide; 5-(2-Hydroxyethyl)-4-methylthiazole; 4-Methyl-5-(2-phosphooxyethyl)thiazole; 4-Amino-2-methyl-5-(phosphooxymethyl)pyrimidine; 4-Amino-5-hydroxymethyl-2-methylpyrimidine diphosphate; Thiamine aldehyde; 1-Deoxy-D-xylulose 5-phosphate; Iminoglycine; Sulfur-carrier protein; [Enzyme]-cysteine; [Enzyme]-S-sulfanylcysteine; Adenylyl-[sulfur-carrier protein]; Thiocarboxy-[sulfur-carrier protein]; N-Formyl-4-amino-5-aminomethyl-2-methylpyrimidine; 2-[(2R,5Z)-2-Carboxy-4-methylthiazol-5(2H)-ylidene]ethyl phosphate; 2-(2-Carboxy-4-methylthiazol-5-yl)ethyl phosphate; 4-Amino-5-aminomethyl-2-methylpyrimidine; ADP-5-ethyl-4-methylthiazole-2-carboxylate

Related pathways:
  Glycolysis / Gluconeogenesis; Purine metabolism; Glycine, serine and threonine metabolism; Cysteine and methionine metabolism; Phenylalanine, tyrosine and tryptophan biosynthesis; Vitamin B6 metabolism
